Amino acid metabolism > biosynthesis > serine family > cysteine
Acer truncatum, MapMan bin assignment (PLAZA 5.0)

Identifier: 4.1.4.2
Parent bin: Amino acid metabolism > biosynthesis > serine family
Child terms with annotated genes: Amino acid metabolism > biosynthesis > serine family > cysteine > serine O-acetyltransferase (SAT) (5); Amino acid metabolism > biosynthesis > serine family > cysteine > O-acetylserine sulfydrylase (OASS) (2)

Amino acid metabolism > biosynthesis > serine family > cysteine > serine O-acetyltransferase (SAT) (5):
Atru.chr1.2329, Atru.chr2.3663, Atru.chr3.966, Atru.chr3.955, Atru.chr11.1489

Amino acid metabolism > biosynthesis > serine family > cysteine > O-acetylserine sulfydrylase (OASS) (2):
Atru.chr2.714 Atru.chr4.1459
